Pathway: Efferocytosis - Schizosaccharomyces osmophilus (fission yeast)
KEGG pathway som04148
Organism: Schizosaccharomyces osmophilus (fission yeast) (Eukaryotes > Fungi > Ascomycetes > Schizosaccharomycetes)
The steps and any description are KEGG's general ones. This genome's genes are matched to them by orthology.
Only part of this genome's gene assignments is listed here.
Class: Cellular Processes > Transport and catabolism

## Interactions and regulation (reference wiring, genes placed by orthology)
  Key: -> activation, -| inhibition, => induced expression, =| repressed expression, --- binding, -+- dissociation, ..> indirect effect, -/- lost interaction, ... state change.
  ypt5 --- vps3 group (vps3, vps8, vps11, vps16, pep3, vps33, SOMG_00284 [VPS11])
  stm1 ... L-Arginine
  vps11 group (vps11, vps16, pep3, vps33, vam6, vps41, SOMG_00284 [VPS11]) --- ypt7/ypt71

## Genes
  rip1 (SOMG_01495): ubiquinol-cytochrome c reductase iron-sulfur subunit [K00411; EC 7.1.1.8]
  aru1 (SOMG_03250): arginase Aru1 [K01476; EC 3.5.3.1]
  spe1 (SOMG_03773): ornithine decarboxylase [K01581; EC 4.1.1.17]
  spk1 (SOMG_00252): mitogen-activated protein kinase 1/3 [K04371; EC 2.7.11.24]
  sty1 (SOMG_03387): p38 MAP kinase [K04441; EC 2.7.11.24]
  lcb4 (SOMG_03679): sphingosine kinase [K04718; EC 2.7.1.91]
  ypt5 (SOMG_02367): GTPase Ypt5 [K07888]
  ypt7 (SOMG_01042): GTPase Ypt7 [K07897; EC 3.6.5.2]
  ypt71 (SOMG_03273): GTPase Ypt71 [K07897; EC 3.6.5.2]
  vps3 (SOMG_04256): CORVET complex WD repeat subunit Vps3 [K20177]
  vps8 (SOMG_03303): CORVET complex WD repeat subunit Vps8 [K20178]
  SOMG_00284: vacuolar protein sorting-associated protein 11 [K20179]
  vps11 (SOMG_03658): HOPs/CORVET complex ubiquitin protein ligase E3 subunit Vps11 [K20179]
  vps16 (SOMG_02048): HOPS/CORVET complex subunit Vps16 [K20180]
  pep3 (SOMG_04965): HOPS/CORVET complex subunit, ubiquitin-protein ligase E3 Pep3/Vps18 [K20181]
  vps33 (SOMG_01139): HOPS/CORVET complex subunit, vacuolar sorting protein Vps33 [K20182]
  vam6 (SOMG_01998): HOPS complex Rab GEF subunit Vam6 [K20183]
  vps41 (SOMG_02015): HOPS complex subunit Vps41 [K20184]
  stm1 (SOMG_02861): vacuolar amino acid transmembrane transporter Stm1 [K23678]
  mug89 (SOMG_02455): cell cycle control protein 50 [K26935]
